Organism: Quercus lobata
Source: MapMan bin assignment (PLAZA 5.0)

Genes assigned to this bin (3):
- LOC115952059 (protein DMR6-LIKE OXYGENASE 1)
- LOC115957566 (protein DMR6-LIKE OXYGENASE 2-like)
- LOC115958242 (protein DMR6-LIKE OXYGENASE 2-like)

MapMan bin: Phytohormone action > gibberellin > modification and degradation > gibberellin-A12 hydration enzyme (GAS2)
Identifier: 11.6.3.3
Parent bin: Phytohormone action > gibberellin > modification and degradation
